anthocyanidin sophoroside metabolism

Organism: Trifolium pratense
Source: RedcloverCyc enzyme list, placed on PMN pathways by enzyme name (computationally predicted pathway/genome database)

Steps:
1. UDP-α-D-glucose + cyanidin-3-O-β-D-glucoside => cyanidin 3-O-sophoroside + UDP (EC 2.4.1; RXN-8176)
   enzyme: anthocyanidin 3-O-glucoside 2''-O-glucosyltransferase, encoded by TP57577_TGAC_V2_GENE19990, TP57577_TGAC_V2_GENE18535, TP57577_TGAC_V2_GENE3908, TP57577_TGAC_V2_GENE20002, TP57577_TGAC_V2_GENE19987
2. UDP-α-D-glucose + pelargonidin-3-O-β-D-glucoside => pelargonidin 3-O-sophoroside + UDP + H+ (EC 2.4.1.-; RXN-8177)
   enzyme: anthocyanidin 3-O-glucoside 2''-O-glucosyltransferase, encoded by TP57577_TGAC_V2_GENE19990, TP57577_TGAC_V2_GENE18535, TP57577_TGAC_V2_GENE3908, TP57577_TGAC_V2_GENE20002, TP57577_TGAC_V2_GENE19987
3. UDP-α-D-glucose + delphinidin-3-O-β-D-glucoside => delphinidin 3-O-sophoroside + UDP (EC 2.4.1.-; RXN-8178)
   enzyme: anthocyanidin 3-O-glucoside 2''-O-glucosyltransferase, encoded by TP57577_TGAC_V2_GENE19990, TP57577_TGAC_V2_GENE18535, TP57577_TGAC_V2_GENE3908, TP57577_TGAC_V2_GENE20002, TP57577_TGAC_V2_GENE19987

Genes (5): TP57577_TGAC_V2_GENE19990, TP57577_TGAC_V2_GENE18535, TP57577_TGAC_V2_GENE3908, TP57577_TGAC_V2_GENE20002, TP57577_TGAC_V2_GENE19987

Identifier: PWY-5286
Pathway class: Anthocyanin Biosynthesis; Metabolic Clusters
Linked pathways: delphinidin-3-O-β-D-glucoside -> anthocyanin biosynthesis (delphinidin 3-O-glucoside)
Expected taxonomic range: Magnoliopsida
Expected taxonomic range: Magnoliopsida
References: PMID 11557083, 15577190, 1367882, 7763602, 16045946, 7492373, 8722091, 12031427, 15842621, 11308352, 10227139, 11515552, 11421075, 14581624

Summary (from the reference record of this pathway):
General background: Diverse structures of anthocyanins significantly contribute to flower color, an important floricultural trait in ornamental plants. The 3-O-glucosylated anthocyanins represent the first stable molecules which are further decorated through glycosylation, acylation and methylation involved in fine adjustment and color variation and stabilization. Antocyanidins often occur as sophoroside, i.e. a diglucoside that consists of glucose attached to the 2''-O-position of the 3-O-glucose moiety of anthocyanidins. Such sophoroside, frequently acylated and methylated, are widely found in such plant families as Lamiacea [PMID 11557083], Convolvulaceae [PMID 15577190] [PMID 1367882] [PMID 7763602] [PMID 7492373] [PMID 16045946] and Ranunculacea [PMID 8722091] [PMID 12031427]. The anthocyanidin that confers the bright blue color to Ipomoea nil (a member of the Convolvulacea) is a sophoroside that forms a complex with several caffeoyl residues, known as Heavenly Blue Antocyanin (HBA). Reddish-brown flowers of dusky mutants of Ipomoea nil contain Wedding Bells Anthocyanin (WBA) representing the most favorite flower hue for Japanese floriculturists [PMID 15842621]. Anthocyanidin sophoroside and their derivatives have been demonstrated to exhibit a strong inhibition of maltase when subjected to an α-glucosidase (AGH) inhibitory assay. Acylation of the anthocyanidin sophoroside increased the inhibitory action substantially [PMID 11308352]. Acylation as a promoting agent has also been shown for the antimutagenicity effect against Salmonella typhimurium TA 98 caused by anthocyanidin sophoroside [PMID 10227139] [PMID 11515552]. Although anthocyanidin sophoroside and derivatives are induced by UV-B (290-320 nm) and act as protectants UV-A irradiation (320-400 nm) produces a down regulation of those anthocyanins implying complex interactions between UVA and UVB responses that remain to be addressed [PMID 11421075]. About the pathway: The crucial step in the formation of anthocyanidin sophoroside as precursors for HBA and WBA in Ipomoea is catalyzed by the anthocyanidin 3-O-glucoside 2-O''-glucosyltransferase (3GGT). The enzyme adds glucose to anthocyanidin 3-glucosides at the 2''-O-position of the glucose moiety forming the corresponding sophorosides. Although the enzyme accepts all three major anthocyanidin 3-O-glucoside, anthocyanidin 3,5-diglucoside are not suitable substrates for the 3GGT [PMID 15842621]. The reddish-brown hue of the flowers (WBA) in mutants of Ipomoea is based on pelargonidin- based anthocyanins whereas the blue flower color (HBA) in this plant has been synthesized from cyanidin-based anthocyanins. It has been found that all the mutants are deficient in a gene that encodes flavonoid 3'-hydroxylase (compare leucopelargonidin and leucocyanidin biosynthesis), involved in the earlier steps towards the biosynthesis of anthocyanins [PMID 14581624].
